ATR: predicted functional interactions
Reactome functional interaction network. Organism: Homo sapiens.

- ATR has a predicted functional interaction (classifier score) with CCT6A (0.90), CDK9 (0.89), CHUK (0.89), HDAC1 (0.93), HDAC2 (0.94), HSP90AA1 (0.93), LIG4 (0.90), MSH2 (0.93), MSH6 (0.94), MTA2 (0.88), NPM1 (0.91), POLD1 (0.93), PRKDC (0.94), RIF1 (0.89), RUVBL1 (0.93), TERT (0.91), TP53BP1 (0.93), XPA (0.89), XRCC5 (0.92), XRCC6 (0.94).